UDP-alpha-D-xylose biosynthesis in Gossypium lobatum

Class: Nucleotide-sugar biosynthesis. Proteins placed by automatic annotation (unreviewed entries).

Sub-pathway: UDP-alpha-D-xylose from UDP-alpha-D-glucuronate
Step 1 of 1: UDP-glucuronate decarboxylase (EC 4.1.1.35). Genes: Golob_023453 (A0A7J8LJS3), Golob_009963 (A0A7J8MK12), Golob_004879 (A0A7J8N2Y3)
  UDP-alpha-D-glucuronate + H(+) = UDP-alpha-D-xylose + CO2 [RHEA:23916]

Not placed at a step:
Other members. Genes: Golob_022350 (A0A7J8LGA2), Golob_012851 (A0A7J8LMQ0), Golob_025783 (A0A7J8LT19), Golob_025782 (A0A7J8LT45), Golob_008094 (A0A7J8MEE6), Golob_012071 (A0A7J8MRQ0)
